RNA biosynthesis > RNA polymerase II-dependent transcription > transcription co-activation > SAGA complex > HAT histone acetyltransferase module > component SGF29
Tripterygium wilfordii, MapMan bin assignment (PLAZA 5.0)

Identifier: 15.3.4.3.1.4
Parent bin: RNA biosynthesis > RNA polymerase II-dependent transcription > transcription co-activation > SAGA complex > HAT histone acetyltransferase module

Genes assigned to this bin (4):
TWI12G0217, TWI12G0250, TWI12G0372, TWI12G0380
